Predicted complex ARMH3-OPALIN-PLEKHN1
Organism: Homo sapiens
Complex Portal accession: CPX-15796

Components:
1. PLEKHN1 (Pleckstrin homology domain-containing family N member 1, UniProt Q494U1)
2. ARMH3 (Armadillo-like helical domain-containing protein 3, UniProt Q5T2E6)
3. OPALIN (Opalin, UniProt Q96PE5)

hu.MAP: huMAP3_12018.1
Evidence: machine learning method evidence used in automatic assertion (ECO:0008004)